Pathway: Two-component system - Solidesulfovibrio carbinolicus
KEGG pathway dcb02020
Organism: Solidesulfovibrio carbinolicus (Prokaryotes > Bacteria > Thermodesulfobacteriota > Solidesulfovibrio)
The steps and any description are KEGG's general ones. This genome's genes are matched to them by orthology.
Class: Environmental Information Processing > Signal transduction

Two-component signal transduction systems enable bacteria to sense, respond, and adapt to changes in their environment or in their intracellular state. Each two-component system consists of a sensor protein-histidine kinase (HK) and a response regulator (RR). In the prototypical two-component pathway, the sensor HK phosphorylates its own conserved His residue in response to a signal(s) in the environment. Subsequently, the phosphoryl group of HK is transferred onto a specific Asp residue on the RR. The activated RR can then effect changes in cellular physiology, often by regulating gene expression. Two-component pathways thus often enable cells to sense and respond to stimuli by inducing changes in transcription.

Interactions and regulation (reference wiring, genes placed by orthology)
* Key: -> activation, -| inhibition, => induced expression, =| repressed expression, --- binding, -+- dissociation, ..> indirect effect, -/- lost interaction, ... state change.
* Orthophosphate is linked to C3Y92_16165 [phoR]/C3Y92_19095 [phoR] (relation type not given)
* C3Y92_16165 [phoR]/C3Y92_19095 [phoR] -> C3Y92_19090 [phoB]; C3Y92_03435 [phoB1] (phosphorylation)
* C3Y92_19090 [phoB] => C3Y92_16220 [ALP]
* C3Y92_03435 [phoB1] => C3Y92_16220 [ALP]
* C3Y92_04565 [glnD] -> C3Y92_04560 [glnB]/C3Y92_14745 [glnB]
* Zinc cation/Lead is linked to C3Y92_09025 [zraS]/C3Y92_16565 [zraS]/C3Y92_19780 [zraS] (relation type not given)
* C3Y92_09025 [zraS]/C3Y92_16565 [zraS]/C3Y92_19780 [zraS] -> C3Y92_02015 [zraR] group (C3Y92_02015 [zraR], C3Y92_02630 [zraR], C3Y92_09030 [zraR], C3Y92_11790 [zraR], C3Y92_15610 [zraR]) (phosphorylation)
* C3Y92_02015 [zraR] group => C3Y92_19455 [zraP]
* the complex of C3Y92_01645 [cheA] group (C3Y92_01645 [cheA], C3Y92_01650 [cheA], C3Y92_05210 [cheA], C3Y92_08815 [cheA], C3Y92_11455 [cheA], C3Y92_18970 [cheA]) + C3Y92_00165 [mcp] group (C3Y92_00165 [mcp], C3Y92_00515 [mcp], C3Y92_00820 [mcp], C3Y92_00935 [mcp], C3Y92_00965 [mcp], C3Y92_01355 [mcp], C3Y92_02565 [mcp], C3Y92_03000 [mcp], C3Y92_03705 [mcp], C3Y92_04050 [mcp], C3Y92_06960 [mcp], C3Y92_08820 [mcp], C3Y92_09005 [mcp], C3Y92_11605 [mcp], C3Y92_11685 [mcp], C3Y92_11830 [mcp], C3Y92_12250 [mcp], C3Y92_12585 [mcp], C3Y92_13215 [mcp], C3Y92_13255 [mcp], C3Y92_13485 [mcp], C3Y92_14070 [mcp], C3Y92_15340 [mcp], C3Y92_15640 [mcp], C3Y92_15715 [mcp], C3Y92_15745 [mcp], C3Y92_15875 [mcp], C3Y92_16180 [mcp], C3Y92_16285 [mcp], C3Y92_16440 [mcp], C3Y92_16490 [mcp], C3Y92_16585 [mcp], C3Y92_17345 [mcp], C3Y92_18245 [mcp]) + C3Y92_01855 [cheW] group (C3Y92_01855 [cheW], C3Y92_05200 [cheW], C3Y92_08825 [cheW], C3Y92_09935 [cheW], C3Y92_11450 [cheW], C3Y92_15870 [cheW], C3Y92_17170 [cheW]) -> C3Y92_01175 [cheY] group (C3Y92_01175 [cheY], C3Y92_01430 [cheY], C3Y92_01895 [cheY], C3Y92_03660 [cheY], C3Y92_05205 [cheY], C3Y92_08805 [cheY], C3Y92_11525 [cheY], C3Y92_11890 [cheY], C3Y92_12540 [cheY], C3Y92_13120 [cheY], C3Y92_13515 [cheY], C3Y92_16895 [cheY], C3Y92_17795 [cheY], C3Y92_18240 [cheY], C3Y92_18975 [cheY], C3Y92_19500 [cheY]); C3Y92_05180 [cheB] group (C3Y92_05180 [cheB], C3Y92_11440 [cheB], C3Y92_04150 [cheBR], C3Y92_04730 [cheBR]); C3Y92_00410 [cheV] group (C3Y92_00410 [cheV], C3Y92_01070 [cheV], C3Y92_12325 [cheV], C3Y92_12830 [cheV]) (phosphorylation)
* C3Y92_05180 [cheB] group -| C3Y92_00165 [mcp] group (demethylation)
* C3Y92_05190 [cheR] group (C3Y92_05190 [cheR], C3Y92_11445 [cheR], C3Y92_04150 [cheBR], C3Y92_04730 [cheBR]) -> C3Y92_00165 [mcp] group (methylation)
* C3Y92_05425 [lytS] -> C3Y92_05430 [lytT] (phosphorylation)
* C3Y92_02655 [regA]/C3Y92_03295 [regA]/C3Y92_15550 [regA] => C3Y92_13230 [CYC]/C3Y92_15635 [CYC]/C3Y92_16295 [CYC]; C3Y92_12255 [nifA]/C3Y92_12350 [nifA]; C3Y92_12990 [cydA]/C3Y92_16920 [cydA]; cydB
* C3Y92_04155 [two-component system, sensor histidine kinase]/C3Y92_06600 [two-component system, sensor histidine kinase] -> C3Y92_03190 [hptB]/C3Y92_11090 [hptB]/C3Y92_14560 [hptB] (phosphorylation)
* flgM -| C3Y92_11520 [fliA]

Genes
* C3Y92_16165: histidine kinase [K07636; EC 2.7.13.3]
* C3Y92_19095: PAS domain-containing sensor histidine kinase [K07636; EC 2.7.13.3]
* C3Y92_19090: DNA-binding response regulator [K07657]
* C3Y92_03435: response regulator [K07658]
* C3Y92_16220: alkaline phosphatase [K01077; EC 3.1.3.1]
* C3Y92_03205: phosphate ABC transporter substrate-binding protein [K02040]
* C3Y92_03735: phosphate ABC transporter substrate-binding protein [K02040]
* C3Y92_07645: acid phosphatase [K09474; EC 3.1.3.2]
* C3Y92_07075: peptidase [K04771; EC 3.4.21.107]
* C3Y92_04845: efflux RND transporter periplasmic adaptor subunit [K07799]
* C3Y92_12865: efflux RND transporter periplasmic adaptor subunit [K07799]
* C3Y92_15490: multidrug transporter subunit MdtA [K07799]
* C3Y92_04840: acriflavine resistance protein B [K07788]
* C3Y92_15485: multidrug transporter subunit MdtC [K07788]
* C3Y92_15480: multidrug transporter subunit MdtC [K07789]
* C3Y92_06610: hypothetical protein [K02406]
* C3Y92_14185: flagellin [K02406]
* C3Y92_14800: flagellin [K02406]
* C3Y92_15790: hypothetical protein [K02406]
* C3Y92_18410: flagellin [K02406]
* C3Y92_11520: FliA/WhiG family RNA polymerase sigma factor [K02405]
* motA (C3Y92_02810): flagellar motor stator protein MotA [K02556]
* C3Y92_13470: chemotaxis protein MotA [K02556]
* C3Y92_14725: motility protein A [K02556]
* motA (C3Y92_16735): flagellar motor stator protein MotA [K02556]
* C3Y92_04405: response regulator [K07775]
* C3Y92_00005: chromosomal replication initiator DnaA [K02313]
* C3Y92_06775: chromosomal replication initiator protein DnaA [K02313]
* C3Y92_17910: peptidase M15 [K08641; EC 3.4.13.22]
* C3Y92_05425: transcriptional regulator [K07704; EC 2.7.13.3]
* C3Y92_05430: DNA-binding response regulator [K07705]
* csrA (C3Y92_06410): carbon storage regulator [K03563]
* C3Y92_13620: serine hydrolase [K01467; EC 3.5.2.6]
* C3Y92_14420: Flp family type IVb pilin [K02651]
* C3Y92_17210: Flp family type IVb pilin [K02651]
* C3Y92_17215: Flp family type IVb pilin [K02651]
* C3Y92_17220: Flp family type IVb pilin [K02651]
* cpaB (C3Y92_04975): Flp pilus assembly protein CpaB [K02279]
* C3Y92_04980: type II and III secretion system protein family protein [K02280]
* C3Y92_04990: cobyrinic acid a,c-diamide synthase [K02282]
* C3Y92_04995: pilus assembly protein CpaF [K02283; EC 7.4.2.8]
* C3Y92_05000: type II secretion protein F [K12510]
* C3Y92_05005: type II secretion protein F [K12511]
* C3Y92_04565: protein-PII uridylyltransferase [K00990; EC 2.7.7.59]
* C3Y92_04560: transcriptional regulator [K04751]
* C3Y92_14745: transcriptional regulator [K04751]
* C3Y92_15645: glutamine synthetase type III [K01915; EC 6.3.1.2]
* C3Y92_17390: glutamine synthetase [K01915; EC 6.3.1.2]
* C3Y92_12255: sigma-54-dependent Fis family transcriptional regulator [K02584]
* C3Y92_12350: Fis family transcriptional regulator [K02584]
* C3Y92_09025: histidine kinase [K07709; EC 2.7.13.3]
* C3Y92_16565: sensor histidine kinase [K07709; EC 2.7.13.3]
* C3Y92_19780: two-component sensor histidine kinase [K07709; EC 2.7.13.3]
* C3Y92_02015: hypothetical protein [K07713]
* C3Y92_02630: transcriptional regulator [K07713]
* C3Y92_09030: two-component system response regulator [K07713]
* C3Y92_11790: sigma-54-dependent Fis family transcriptional regulator [K07713]
* C3Y92_15610: Fis family transcriptional regulator [K07713]
* C3Y92_19455: zinc resistance protein [K07803]
* C3Y92_02615: sigma-54-dependent Fis family transcriptional regulator [K07714]
* C3Y92_04970: sigma-54-dependent Fis family transcriptional regulator [K07714]
* C3Y92_04775: C4-dicarboxylate transporter DctA [K11103]
* rpoN (C3Y92_11950): RNA polymerase sigma-54 factor [K03092]
* C3Y92_05190: chemotaxis protein [K00575; EC 2.1.1.80]
* C3Y92_11445: chemotaxis protein CheR [K00575; EC 2.1.1.80]
* C3Y92_04150: chemotaxis protein CheR [K13924; EC 2.1.1.80, 3.1.1.61]
* C3Y92_04730: two-component hybrid sensor and regulator [K13924; EC 2.1.1.80, 3.1.1.61]
* C3Y92_00165: methyl-accepting chemotaxis protein [K03406]
* C3Y92_00515: methyl-accepting chemotaxis protein [K03406]
* C3Y92_00820: methyl-accepting chemotaxis protein [K03406]
* C3Y92_00935: methyl-accepting chemotaxis protein [K03406]
* C3Y92_00965: methyl-accepting chemotaxis protein [K03406]
* C3Y92_01355: methyl-accepting chemotaxis protein [K03406]
* C3Y92_02565: hypothetical protein [K03406]
* C3Y92_03000: methyl-accepting chemotaxis protein [K03406]
* C3Y92_03705: chemotaxis protein [K03406]
* C3Y92_04050: chemotaxis protein [K03406]
* C3Y92_06960: chemotaxis protein [K03406]
* C3Y92_08820: methyl-accepting chemotaxis protein [K03406]
* C3Y92_09005: methyl-accepting chemotaxis protein [K03406]
* C3Y92_11605: methyl-accepting chemotaxis protein [K03406]
* C3Y92_11685: methyl-accepting chemotaxis protein [K03406]
* C3Y92_11830: chemotaxis protein [K03406]
* C3Y92_12250: chemotaxis protein [K03406]
* C3Y92_12585: chemotaxis protein [K03406]
* C3Y92_13215: methyl-accepting chemotaxis protein [K03406]
* C3Y92_13255: chemotaxis protein [K03406]
* C3Y92_13485: methyl-accepting chemotaxis protein [K03406]
* C3Y92_14070: chemotaxis protein [K03406]
* C3Y92_15340: methyl-accepting chemotaxis protein [K03406]
* C3Y92_15640: methyl-accepting chemotaxis protein [K03406]
* C3Y92_15715: chemotaxis protein [K03406]
* C3Y92_15745: hypothetical protein [K03406]
* C3Y92_15875: chemotaxis protein [K03406]
* C3Y92_16180: methyl-accepting chemotaxis protein [K03406]
* C3Y92_16285: methyl-accepting chemotaxis protein [K03406]
* C3Y92_16440: methyl-accepting chemotaxis protein [K03406]
* C3Y92_16490: chemotaxis protein [K03406]
* C3Y92_16585: chemotaxis protein [K03406]
* C3Y92_17345: hypothetical protein [K03406]
* C3Y92_18245: chemotaxis protein [K03406]
* C3Y92_01855: chemotaxis protein CheW [K03408]
* C3Y92_05200: chemotaxis protein CheW [K03408]
* C3Y92_08825: chemotaxis protein CheW [K03408]
* C3Y92_09935: chemotaxis protein CheW [K03408]
* C3Y92_11450: chemotaxis protein CheW [K03408]
* C3Y92_15870: chemotaxis protein CheW [K03408]
* C3Y92_17170: chemotaxis protein CheW [K03408]
* C3Y92_01645: chemotaxis protein CheA [K03407; EC 2.7.13.3]
* C3Y92_01650: histidine kinase [K03407; EC 2.7.13.3]
* C3Y92_05210: chemotaxis protein CheA [K03407; EC 2.7.13.3]
* C3Y92_08815: chemotaxis protein CheA [K03407; EC 2.7.13.3]
* C3Y92_11455: chemotaxis protein CheA [K03407; EC 2.7.13.3]
* C3Y92_18970: chemotaxis protein CheA [K03407; EC 2.7.13.3]
* C3Y92_01175: response regulator [K03413]
* C3Y92_01430: response regulator [K03413]
* C3Y92_01895: response regulator [K03413]
* C3Y92_03660: response regulator [K03413]
* C3Y92_05205: response regulator [K03413]
* C3Y92_08805: response regulator [K03413]
* C3Y92_11525: response regulator [K03413]
* C3Y92_11890: two-component system response regulator [K03413]
* C3Y92_12540: response regulator [K03413]
* C3Y92_13120: response regulator [K03413]
* C3Y92_13515: response regulator [K03413]
* C3Y92_16895: response regulator [K03413]
* C3Y92_17795: chemotaxis protein CheY [K03413]
* C3Y92_18240: response regulator [K03413]
* C3Y92_18975: two-component system response regulator [K03413]
* C3Y92_19500: hypothetical protein [K03413]
* C3Y92_05180: chemotaxis response regulator protein-glutamate methylesterase [K03412; EC 3.1.1.61, 3.5.1.44]
* C3Y92_11440: chemotaxis response regulator protein-glutamate methylesterase [K03412; EC 3.1.1.61, 3.5.1.44]
* C3Y92_00410: chemotaxis protein CheV [K03415]
* C3Y92_01070: chemotaxis protein CheV [K03415]
* C3Y92_12325: chemotaxis protein CheV [K03415]
* C3Y92_12830: chemotaxis protein CheV [K03415]
* C3Y92_14500: response regulator [K11443]
* C3Y92_12365: molybdopterin oxidoreductase [K08357]
* C3Y92_12370: hypothetical protein [K08358]
* C3Y92_00620: cyclic nucleotide-binding domain-containing protein [K10914]
* C3Y92_00690: cyclic nucleotide-binding domain-containing protein [K10914]
* C3Y92_03325: Crp/Fnr family transcriptional regulator [K10914]
* C3Y92_02655: response regulator [K15012]
* C3Y92_03295: response regulator [K15012]
* C3Y92_15550: response regulator [K15012]
* C3Y92_13230: hypothetical protein [K08738]
* C3Y92_15635: histidine kinase [K08738]
* C3Y92_16295: hypothetical protein [K08738]
* C3Y92_12990: cytochrome ubiquinol oxidase subunit I [K00425; EC 7.1.1.7]
* C3Y92_16920: cytochrome ubiquinol oxidase subunit I [K00425; EC 7.1.1.7]
* cydB (C3Y92_12995): cytochrome d ubiquinol oxidase subunit II [K00426; EC 7.1.1.7]
* cydB (C3Y92_16915): cytochrome d ubiquinol oxidase subunit II [K00426; EC 7.1.1.7]
* C3Y92_18560: TolC family protein [K12340]
* C3Y92_04155: hypothetical protein [K20974; EC 2.7.13.3]
* C3Y92_06600: hybrid sensor histidine kinase/response regulator [K20974; EC 2.7.13.3]
* C3Y92_03190: histidine kinase [K20976]
* C3Y92_11090: histidine kinase [K20976]
* C3Y92_14560: Hpt domain-containing protein [K20976]
* flgM (C3Y92_06420): flagellar biosynthesis anti-sigma factor FlgM [K02398]
